LOC101498188 targets
Cicer arietinum, PlantRegMap

Method: promoter scan with the factor's binding motif, no further support

Genes with the motif in their promoter (272):
LOC101488221, LOC101488297, LOC101488820, LOC101488848, LOC101488850, LOC101488877, LOC101488883, LOC101488964, LOC101489001, LOC101489006, LOC101489226, LOC101489482, LOC101489561, LOC101489610, LOC101489692, LOC101489753, LOC101489801, LOC101490285, LOC101490317, LOC101490430, LOC101490530, LOC101490547, LOC101490567, LOC101490800, LOC101490844,
LOC101490881, LOC101491047, LOC101491240, LOC101491578, LOC101491733, LOC101491820, LOC101492009, LOC101492080, LOC101492470, LOC101492475, LOC101492575, LOC101492705, LOC101492755, LOC101492761, LOC101492774, LOC101492775, LOC101492882, LOC101492887, LOC101493025, LOC101493033, LOC101493126, LOC101493160, LOC101493249, LOC101493355, LOC101493636,
LOC101493647, LOC101493676, LOC101493700, LOC101493726, LOC101494024, LOC101494160, LOC101494169, LOC101494192, LOC101494210, LOC101494220, LOC101494656, LOC101494725, LOC101494755, LOC101494929, LOC101494945, LOC101494947, LOC101494974, LOC101495076, LOC101495140, LOC101495352, LOC101495372, LOC101495382, LOC101495663, LOC101495674, LOC101495700,
LOC101496145, LOC101496193, LOC101496241, LOC101496323, LOC101496692, LOC101496778, LOC101496922, LOC101496985, LOC101497080, LOC101497097, LOC101497120, LOC101497181, LOC101497239, LOC101497277, LOC101497367, LOC101497582, LOC101497585, LOC101498148, LOC101498210, LOC101498240, LOC101498266, LOC101498299, LOC101498371, LOC101498429, LOC101498773,
LOC101499046, LOC101499220, LOC101499333, LOC101499463, LOC101499523, LOC101499531, LOC101499557, LOC101499753, LOC101499767, LOC101499863, LOC101499999, LOC101500063, LOC101500139, LOC101500161, LOC101500426, LOC101500515, LOC101500590, LOC101501336, LOC101501422, LOC101501732, LOC101501924, LOC101502261, LOC101502949, LOC101503472, LOC101503555,
LOC101503845, LOC101503851, LOC101503854, LOC101504669, LOC101504830, LOC101504954, LOC101505095, LOC101505144, LOC101505171, LOC101505180, LOC101505274, LOC101505344, LOC101505441, LOC101505628, LOC101505629, LOC101505786, LOC101505874, LOC101505930, LOC101505987, LOC101506139, LOC101506384, LOC101506496, LOC101506511, LOC101506598, LOC101506863,
LOC101507040, LOC101507161, LOC101507420, LOC101507557, LOC101507618, LOC101507654, LOC101507773, LOC101507812, LOC101508191, LOC101508250, LOC101508263, LOC101508347, LOC101508356, LOC101508360, LOC101508470, LOC101508519, LOC101508661, LOC101508746, LOC101508859, LOC101508913, LOC101509241, LOC101509275, LOC101509665, LOC101509675, LOC101509829,
LOC101509868, LOC101510002, LOC101510041, LOC101510099, LOC101510334, LOC101510438, LOC101510523, LOC101510643, LOC101510738, LOC101510747, LOC101510769, LOC101510958, LOC101511011, LOC101511284, LOC101511294, LOC101511337, LOC101511563, LOC101511601, LOC101511642, LOC101511671, LOC101511789, LOC101511826, LOC101512091, LOC101512095, LOC101512183,
LOC101512387, LOC101512479, LOC101512690, LOC101512872, LOC101513081, LOC101513083, LOC101513094, LOC101513421, LOC101513456, LOC101513726, LOC101514003, LOC101514009, LOC101514413, LOC101514505, LOC101514558, LOC101514883, LOC101514900, LOC101514940, LOC101515002, LOC101515093, LOC101515382, LOC101515387, LOC101515421, LOC101515487, LOC101515554,
LOC101515679, LOC101515709, LOC105851108, LOC105851134, LOC105851154, LOC105851181, LOC105851205, LOC105851212, LOC105851220, LOC105851345, LOC105851388, LOC105851442, LOC105851612, LOC105851630, LOC105851694, LOC105851708, LOC105851726, LOC105851765, LOC105851902, LOC105851962, LOC105851999, LOC105852034, LOC105852042, LOC105852058, LOC105852085,
LOC105852203, LOC105852295, LOC105852329, LOC105852380, LOC105852490, LOC105852535, LOC105852583, LOC105852585, LOC105852629, LOC105852818, LOC105852842, LOC105852852, LOC105852963, LOC105853029, LOC105853050, LOC105853092, LOC105853093, psbF, psbJ, psbL, TRNAS-UGA, UGT92G3
